A KEGG organism pathway
Organism: Mucilaginibacter jinjuensis (Prokaryotes > Bacteria > Bacteroidota > Mucilaginibacter)
Genes are placed on KEGG's reference pathway by orthology. The organism may not use every step.

[Reactions]
D-Glucose 1-phosphate => dTDP-glucose. dTTP + D-Glucose 1-phosphate <=> Diphosphate + dTDP-glucose (R02328, EC 2.7.7.24). Catalysed by glucose-1-phosphate thymidylyltransferase: rfbA (PQO05_07880).
dTDP-glucose => dTDP-4-oxo-6-deoxy-D-glucose. dTDP-glucose <=> dTDP-4-oxo-6-deoxy-D-glucose + H2O (R06513, EC 4.2.1.46). Catalysed by dTDP-glucose 4,6-dehydratase: PQO05_07860, rfbB (PQO05_23385).

This pathway is Acarbose and validamycin biosynthesis - Mucilaginibacter jinjuensis.
KEGG pathway mjj00525
Class: Metabolism > Biosynthesis of other secondary metabolites
